Organism: Miscanthus sinensis
Source: MapMan bin assignment (PLAZA 5.0)

Genes assigned to this bin (2):
- Misin01G512000
- Misin02G489300

MapMan bin: Photosynthesis > photophosphorylation > chlororespiration > NADH dehydrogenase-like (NDH) complex > assembly and maintenance > assembly factor (CRR1)
Identifier: 1.1.8.1.6.3
Parent bin: Photosynthesis > photophosphorylation > chlororespiration > NADH dehydrogenase-like (NDH) complex > assembly and maintenance
